# Valine, leucine and isoleucine biosynthesis - Bartonella vinsonii subsp. berkhoffii
KEGG pathway bvn00290
Organism: Bartonella vinsonii subsp. berkhoffii (Prokaryotes > Bacteria > Alphaproteobacteria > Bartonella)
Projected from a reference pathway through KEGG orthologs, so not all of it need apply to this organism.
Class: Metabolism > Amino acid metabolism

[Valine/isoleucine biosynthesis, pyruvate => valine / 2-oxobutanoate => isoleucine (module M00019, partly present)]
(1) Pyruvate => (S)-2-Acetolactate. (S)-2-Acetolactate + CO2 <=> 2 Pyruvate (R00226, EC 2.2.1.6). Catalysed by acetolactate synthase I/II/III large subunit: ilvB (BVwin_06270).
(2) (S)-2-Acetolactate <=> 3-Hydroxy-3-methyl-2-oxobutanoic acid (R05071, EC 1.1.1.86). Catalysed by ketol-acid reductoisomerase: ilvC (BVwin_06320).
(3) 3-Hydroxy-3-methyl-2-oxobutanoic acid <=> (R)-2,3-Dihydroxy-3-methylbutanoate. (R)-2,3-Dihydroxy-3-methylbutanoate + NADP+ <=> 3-Hydroxy-3-methyl-2-oxobutanoic acid + NADPH + H+ (R04440, EC 1.1.1.86). Catalysed by ketol-acid reductoisomerase: ilvC.
  Alternative to steps 2-3: (S)-2-Acetolactate => (R)-2,3-Dihydroxy-3-methylbutanoate. (R)-2,3-Dihydroxy-3-methylbutanoate + NADP+ <=> (S)-2-Acetolactate + NADPH + H+ (R04439, EC 1.1.1.86). Catalysed by ketol-acid reductoisomerase: ilvC.
(4) (R)-2,3-Dihydroxy-3-methylbutanoate => 3-Methyl-2-oxobutanoic acid. (R)-2,3-Dihydroxy-3-methylbutanoate <=> 3-Methyl-2-oxobutanoic acid + H2O (R04441, EC 4.2.1.9). Catalysed by dihydroxy-acid dehydratase: ilvD (BVwin_00890).
(5) 3-Methyl-2-oxobutanoic acid => L-Valine. L-Valine + 2-Oxoglutarate <=> 3-Methyl-2-oxobutanoic acid + L-Glutamate (R01214, EC 2.6.1.42). Catalysed by branched-chain amino acid aminotransferase: ilvE (BVwin_08780).
(6) New starting compound: 2-Oxobutanoate => (S)-2-Aceto-2-hydroxybutanoate. Pyruvate + 2-Oxobutanoate <=> (S)-2-Aceto-2-hydroxybutanoate + CO2 (R08648, EC 2.2.1.6). Catalysed by acetolactate synthase I/II/III large subunit: ilvB.
(7) (S)-2-Aceto-2-hydroxybutanoate <=> (R)-3-Hydroxy-3-methyl-2-oxopentanoate (R05069, EC 1.1.1.86). Catalysed by ketol-acid reductoisomerase: ilvC.
(8) (R)-3-Hydroxy-3-methyl-2-oxopentanoate <=> (R)-2,3-Dihydroxy-3-methylpentanoate. (R)-2,3-Dihydroxy-3-methylpentanoate + NADP+ <=> (R)-3-Hydroxy-3-methyl-2-oxopentanoate + NADPH + H+ (R05068, EC 1.1.1.86). Catalysed by ketol-acid reductoisomerase: ilvC.
(9) (R)-2,3-Dihydroxy-3-methylpentanoate => (S)-3-Methyl-2-oxopentanoic acid. (R)-2,3-Dihydroxy-3-methylpentanoate <=> (S)-3-Methyl-2-oxopentanoic acid + H2O (R05070, EC 4.2.1.9). Catalysed by dihydroxy-acid dehydratase: ilvD.
(10) (S)-3-Methyl-2-oxopentanoic acid => L-Isoleucine. L-Isoleucine + 2-Oxoglutarate <=> (S)-3-Methyl-2-oxopentanoic acid + L-Glutamate (R02199, EC 2.6.1.42). Catalysed by branched-chain amino acid aminotransferase: ilvE.

[Further reactions]
  L-Threonine => 2-Oxobutanoate. L-Threonine <=> 2-Oxobutanoate + Ammonia (R00996, EC 4.3.1.19). Catalysed by threonine dehydratase: ilvA (BVwin_05730).
  L-Leucine <=> 4-Methyl-2-oxopentanoate. L-Leucine + 2-Oxoglutarate <=> 4-Methyl-2-oxopentanoate + L-Glutamate (R01090, EC 2.6.1.42). Catalysed by branched-chain amino acid aminotransferase: ilvE.

[Compounds on the reference map, across all species]
Pyruvate; Acetyl-CoA; 2-Oxobutanoate; L-Leucine; 3-Methyl-2-oxobutanoic acid; L-Valine; L-Threonine; 4-Methyl-2-oxopentanoate; L-Isoleucine; (S)-3-Methyl-2-oxopentanoic acid; 2-Methylmaleate; alpha-Isopropylmalate; (R)-2-Methylmalate; 2-Isopropylmaleate; 3-Hydroxy-3-methyl-2-oxobutanoic acid; (2S)-2-Isopropyl-3-oxosuccinate; (R)-2,3-Dihydroxy-3-methylbutanoate; (2R,3S)-3-Isopropylmalate; (S)-2-Aceto-2-hydroxybutanoate; (R)-2,3-Dihydroxy-3-methylpentanoate; (S)-2-Acetolactate; D-erythro-3-Methylmalate; (R)-3-Hydroxy-3-methyl-2-oxopentanoate

[Related pathways]
  Glycine, serine and threonine metabolism; Valine, leucine and isoleucine degradation; Pyruvate metabolism
